methyl indole-3-acetate interconversion

Organism: Hordeum vulgare subsp. vulgare
Source: BarleyCyc enzyme list, placed on PMN pathways by enzyme name (computationally predicted pathway/genome database)

Reaction steps:
1. S-adenosyl-L-methionine + (indol-3-yl)acetate => methyl (indol-3-yl)acetate + S-adenosyl-L-homocysteine (EC 2.1.1.278; RXN-9825)
   no enzyme is linked to this step in the database
   follows step 2
2. methyl (indol-3-yl)acetate + H2O => (indol-3-yl)acetate + methanol (EC 3.1.1.1; RXN0A-10711)
   enzyme: carboxylesterase, encoded by HORVU.MOREX.r3.4HG0390740, HORVU.MOREX.r3.5HG0486900, HORVU.MOREX.r3.5HG0487000, HORVU.MOREX.r3.5HG0487030, HORVU.MOREX.r3.4HG0391400, HORVU.MOREX.r3.5HG0487040, HORVU.MOREX.r3.5HG0487070, HORVU.MOREX.r3.5HG0487080, HORVU.MOREX.r3.5HG0487090, HORVU.MOREX.r3.5HG0487100, HORVU.MOREX.r3.2HG0117860, HORVU.MOREX.r3.2HG0117880, HORVU.MOREX.r3.3HG0282600, HORVU.MOREX.r3.7HG0735480, HORVU.MOREX.r3.2HG0119220, HORVU.MOREX.r3.2HG0119270, HORVU.MOREX.r3.2HG0119280, HORVU.MOREX.r3.2HG0119360, HORVU.MOREX.r3.2HG0126390, HORVU.MOREX.r3.7HG0643550, HORVU.MOREX.r3.7HG0643560, HORVU.MOREX.r3.7HG0643570, HORVU.MOREX.r3.7HG0643580, HORVU.MOREX.r3.7HG0643600, HORVU.MOREX.r3.7HG0643610, HORVU.MOREX.r3.5HG0509010, HORVU.MOREX.r3.7HG0647870, HORVU.MOREX.r3.5HG0513740, HORVU.MOREX.r3.5HG0516470, HORVU.MOREX.r3.5HG0517250, HORVU.MOREX.r3.3HG0305030, HORVU.MOREX.r3.7HG0653380, HORVU.MOREX.r3.7HG0653390, HORVU.MOREX.r3.7HG0653450, HORVU.MOREX.r3.5HG0518810, HORVU.MOREX.r3.7HG0654020, HORVU.MOREX.r3.4HG0409170, HORVU.MOREX.r3.2HG0139440, HORVU.MOREX.r3.1HG0002570, HORVU.MOREX.r3.1HG0002580, HORVU.MOREX.r3.7HG0748820, HORVU.MOREX.r3.7HG0663940, HORVU.MOREX.r3.7HG0663950, HORVU.MOREX.r3.3HG0316540, HORVU.MOREX.r3.3HG0316550, HORVU.MOREX.r3.5HG0536440, HORVU.MOREX.r3.6HG0543610, HORVU.MOREX.r3.6HG0550820, HORVU.MOREX.r3.1HG0031380, HORVU.MOREX.r3.1HG0080140, HORVU.MOREX.r3.3HG0330210, HORVU.MOREX.r3.2HG0165290, HORVU.MOREX.r3.3HG0330220, HORVU.MOREX.r3.7HG0687380, HORVU.MOREX.r3.4HG0332220, HORVU.MOREX.r3.2HG0172030, HORVU.MOREX.r3.2HG0172460, HORVU.MOREX.r3.1HG0085100, HORVU.MOREX.r3.6HG0582230, HORVU.MOREX.r3.2HG0180450, HORVU.MOREX.r3.1HG0062680, HORVU.MOREX.r3.2HG0185440, HORVU.MOREX.r3.2HG0185460, HORVU.MOREX.r3.1HG0064880, HORVU.MOREX.r3.1HG0064920, HORVU.MOREX.r3.1HG0067500, HORVU.MOREX.r3.5HG0433160, HORVU.MOREX.r3.7HG0709070, HORVU.MOREX.r3.7HG0709150, HORVU.MOREX.r3.5HG0439000, HORVU.MOREX.r3.5HG0439030, HORVU.MOREX.r3.6HG0608880, HORVU.MOREX.r3.4HG0344580, HORVU.MOREX.r3.4HG0344590, HORVU.MOREX.r3.2HG0097460, HORVU.MOREX.r3.2HG0098200, HORVU.MOREX.r3.2HG0098220, HORVU.MOREX.r3.2HG0098240, HORVU.MOREX.r3.2HG0098260, HORVU.MOREX.r3.2HG0098270, HORVU.MOREX.r3.2HG0098290, HORVU.MOREX.r3.2HG0098310, HORVU.MOREX.r3.2HG0098330, HORVU.MOREX.r3.4HG0347000, HORVU.MOREX.r3.2HG0098350, HORVU.MOREX.r3.2HG0098810, HORVU.MOREX.r3.6HG0613250, HORVU.MOREX.r3.2HG0098870, HORVU.MOREX.r3.2HG0201940, HORVU.MOREX.r3.6HG0616470, HORVU.MOREX.r3.4HG0352900, HORVU.MOREX.r3.4HG0352910, HORVU.MOREX.r3.5HG0463140, HORVU.MOREX.r3.2HG0212940, HORVU.MOREX.r3.6HG0629290, HORVU.MOREX.r3.3HG0241870, HORVU.MOREX.r3.3HG0242030, HORVU.MOREX.r3.3HG0242050, HORVU.MOREX.r3.3HG0242110, HORVU.MOREX.r3.3HG0245310, HORVU.MOREX.r3.3HG0245320, HORVU.MOREX.r3.3HG0245360, HORVU.MOREX.r3.3HG0245380, HORVU.MOREX.r3.3HG0245400, HORVU.MOREX.r3.3HG0245420, HORVU.MOREX.r3.7HG0728100, HORVU.MOREX.r3.3HG0247410, HORVU.MOREX.r3.5HG0478590, HORVU.MOREX.r3.5HG0480220, HORVU.MOREX.r3.5HG0480230, HORVU.MOREX.r3.5HG0480680
   enzyme: Carboxylesterase, encoded by HORVU.MOREX.r3.4HG0405130, HORVU.MOREX.r3.3HG0313900, HORVU.MOREX.r3.2HG0196990, HORVU.MOREX.r3.4HG0357170

Genes (115): HORVU.MOREX.r3.4HG0390740, HORVU.MOREX.r3.5HG0486900, HORVU.MOREX.r3.5HG0487000, HORVU.MOREX.r3.5HG0487030, HORVU.MOREX.r3.4HG0391400, HORVU.MOREX.r3.5HG0487040, HORVU.MOREX.r3.5HG0487070, HORVU.MOREX.r3.5HG0487080, HORVU.MOREX.r3.5HG0487090, HORVU.MOREX.r3.5HG0487100, HORVU.MOREX.r3.2HG0117860, HORVU.MOREX.r3.2HG0117880, HORVU.MOREX.r3.3HG0282600, HORVU.MOREX.r3.7HG0735480, HORVU.MOREX.r3.2HG0119220, HORVU.MOREX.r3.2HG0119270, HORVU.MOREX.r3.2HG0119280, HORVU.MOREX.r3.2HG0119360, HORVU.MOREX.r3.2HG0126390, HORVU.MOREX.r3.7HG0643550, HORVU.MOREX.r3.7HG0643560, HORVU.MOREX.r3.7HG0643570, HORVU.MOREX.r3.7HG0643580, HORVU.MOREX.r3.7HG0643600, HORVU.MOREX.r3.7HG0643610, HORVU.MOREX.r3.5HG0509010, HORVU.MOREX.r3.7HG0647870, HORVU.MOREX.r3.4HG0405130, HORVU.MOREX.r3.5HG0513740, HORVU.MOREX.r3.5HG0516470, HORVU.MOREX.r3.5HG0517250, HORVU.MOREX.r3.3HG0305030, HORVU.MOREX.r3.7HG0653380, HORVU.MOREX.r3.7HG0653390, HORVU.MOREX.r3.7HG0653450, HORVU.MOREX.r3.5HG0518810, HORVU.MOREX.r3.7HG0654020, HORVU.MOREX.r3.4HG0409170, HORVU.MOREX.r3.2HG0139440, HORVU.MOREX.r3.1HG0002570, HORVU.MOREX.r3.1HG0002580, HORVU.MOREX.r3.3HG0313900, HORVU.MOREX.r3.7HG0748820, HORVU.MOREX.r3.7HG0663940, HORVU.MOREX.r3.7HG0663950, HORVU.MOREX.r3.3HG0316540, HORVU.MOREX.r3.3HG0316550, HORVU.MOREX.r3.5HG0536440, HORVU.MOREX.r3.6HG0543610, HORVU.MOREX.r3.6HG0550820, HORVU.MOREX.r3.1HG0031380, HORVU.MOREX.r3.1HG0080140, HORVU.MOREX.r3.3HG0330210, HORVU.MOREX.r3.2HG0165290, HORVU.MOREX.r3.3HG0330220, HORVU.MOREX.r3.7HG0687380, HORVU.MOREX.r3.4HG0332220, HORVU.MOREX.r3.2HG0172030, HORVU.MOREX.r3.2HG0172460, HORVU.MOREX.r3.1HG0085100, HORVU.MOREX.r3.6HG0582230, HORVU.MOREX.r3.2HG0180450, HORVU.MOREX.r3.1HG0062680, HORVU.MOREX.r3.2HG0185440, HORVU.MOREX.r3.2HG0185460, HORVU.MOREX.r3.1HG0064880, HORVU.MOREX.r3.1HG0064920, HORVU.MOREX.r3.1HG0067500, HORVU.MOREX.r3.5HG0433160, HORVU.MOREX.r3.7HG0709070, HORVU.MOREX.r3.7HG0709150, HORVU.MOREX.r3.5HG0439000, HORVU.MOREX.r3.5HG0439030, HORVU.MOREX.r3.6HG0608880, HORVU.MOREX.r3.4HG0344580, HORVU.MOREX.r3.4HG0344590, HORVU.MOREX.r3.2HG0097460, HORVU.MOREX.r3.2HG0196990, HORVU.MOREX.r3.2HG0098200, HORVU.MOREX.r3.2HG0098220, HORVU.MOREX.r3.2HG0098240, HORVU.MOREX.r3.2HG0098260, HORVU.MOREX.r3.2HG0098270, HORVU.MOREX.r3.2HG0098290, HORVU.MOREX.r3.2HG0098310, HORVU.MOREX.r3.2HG0098330, HORVU.MOREX.r3.4HG0347000, HORVU.MOREX.r3.2HG0098350, HORVU.MOREX.r3.2HG0098810, HORVU.MOREX.r3.6HG0613250, HORVU.MOREX.r3.2HG0098870, HORVU.MOREX.r3.2HG0201940, HORVU.MOREX.r3.6HG0616470, HORVU.MOREX.r3.4HG0352900, HORVU.MOREX.r3.4HG0352910, HORVU.MOREX.r3.4HG0357170, HORVU.MOREX.r3.5HG0463140, HORVU.MOREX.r3.2HG0212940, HORVU.MOREX.r3.6HG0629290, HORVU.MOREX.r3.3HG0241870, HORVU.MOREX.r3.3HG0242030, HORVU.MOREX.r3.3HG0242050, HORVU.MOREX.r3.3HG0242110, HORVU.MOREX.r3.3HG0245310, HORVU.MOREX.r3.3HG0245320, HORVU.MOREX.r3.3HG0245360, HORVU.MOREX.r3.3HG0245380, HORVU.MOREX.r3.3HG0245400, HORVU.MOREX.r3.3HG0245420, HORVU.MOREX.r3.7HG0728100, HORVU.MOREX.r3.3HG0247410, HORVU.MOREX.r3.5HG0478590, HORVU.MOREX.r3.5HG0480220, HORVU.MOREX.r3.5HG0480230, HORVU.MOREX.r3.5HG0480680

Identifier: PWY0A-6303
Synonyms: MeIAA interconversion; Methyl IAA biosynthesis; MeIAA biosynthesis
Pathway class: Auxin Biosynthesis
Linked pathways: (indol-3-yl)acetate -> indole-3-acetate biosynthesis II
Evidence in the reference record: experimental
References: PMID 16169896, 18467465, 19369216

Summary (from the reference record of this pathway):
Indole-3-acetic acid (IAA) is an abundant form of the potent phytohormone auxin. It affects many aspects of plant growth and development and also participates in responses to biotic and abiotic stimuli [PMID 15749753, 18541211]. IAA can be conjugated to a number of small molecules, including sugars and amino acids and it can be modified with additional functional groups, including a methyl group. All of these additions, including methylation, can affect the biological activity and biochemical properties of this important hormone [PMID 15749753]. The biological relevance of methyl IAA (MeIAA) is still under investigation. The addition of a methyl group to IAA converts it from an acid to a nonpolar compound and should enable it to cross membranes more easily. [PMID 18467465]. Some experiments suggest that MeIAA is an inactive form of IAA [PMID 18467465]. On the other hand, several studies have shown that the exogenous application of MeIAA can cause auxin-like phenotypic changes in plants, and, in some cases, the phenotypes are even stronger than when IAA is applied directly [PMID 16169896, 17926040]. Therefore, if MeIAA is inactive, this suggests that plants must have adequate levels of MeIAA methylesterase activity to convert exogenously applied MeIAA to IAA. Endogenous MeIAA, like methyl salicylate [PMID 17916738], may be a transport form of the hormone that is moved from its site of production to a site of auxin activity and then transformed into active IAA by methylesterases [PMID 18467465]. MeIAA is difficult to detect in plants [PMID 16169896, 18467465], and this compound only accumulates at very low levels in Arabidopsis [PMID 18367217] however it has been observed in a number of plant species (catalogued in KNApSAcK). In addition, the phenotypic effects caused by changes the levels of IAMT or MES activity in plants argue that this pathway is important for normal plant growth and development [PMID 16169896, 18467465]. Additional work will be needed to clarify the biological role of MeIAA and to identify the taxonomic distribution of this pathway that can reversibly methylate an important regulator of plant growth, development, and environmental response. Please note: Neither MeIAA nor MeIAA methylesterase activity have been experimentally verified in Populus trichocarpa or Picea glauca even though both have active IAA methyltransferases [PMID 17499822, 19369216]. However, it seems likely that the back reaction occurs. Notably, Populus trichocarpa and other Picea species do have predicted proteins with high similarity to the MeIAA methylesterase from Arabidopsis.
